Protein homeostasis > proteolysis > metallopeptidase activities > M48 families > zinc metalloprotease (STE24)
Vaccinium macrocarpon, MapMan bin assignment (PLAZA 5.0)

Identifier: 19.4.5.5.2
Parent bin: Protein homeostasis > proteolysis > metallopeptidase activities > M48 families

Genes assigned to this bin (4):
- vmacro05290
- vmacro05292
- vmacro04325
- vmacro20904
